Acylcarnitine (9Z,11E,13S)-13-hydroperoxyoctadeca-9,11-dienoylcarnitine (SMP0123541, PW124997)

Organism: Homo sapiens
Category: Metabolite Pathway / Metabolic

Summary:
(9Z,11E,13S)-13-hydroperoxyoctadeca-9,11-dienoylcarnitine is an acylcarnitine. The general role of acylcarnitines is to transport acyl-groups, organic acids and fatty acids, from the cytoplasm into the mitochondria so that they can be broken down to produce energy. As part of this process, (9Z,11E,13S)-13-hydroperoxyoctadeca-9,11-dienoic acid is first transported into the cell via the long-chain fatty acid transport protein 1 (FATP1). Once inside the cell it undergoes a reaction to form an acyl-CoA derivative called (9Z,11E,13S)-13-hydroperoxyoctadeca-9,11-dienoyl-CoA. This reaction is facilitated by the long-chain fatty-acid CoA ligase 1 protein, which adds a CoA moiety to appropriate acyl groups. Many acyl-CoA groups will then further react with other zwitterionic compounds such as carnitine (to form acylcarnitines) and amino acids (to form acyl amides). The carnitine needed to form acylcarnitines inside the cell is transported into the cell by the organic cation/carnitine transporter 2. In forming an acylcarnitine derivative, (9Z,11E,13S)-13-hydroperoxyoctadeca-9,11-dienoyl-CoA reacts with L-carnitine to form (9Z,11E,13S)-13-hydroperoxyoctadeca-9,11-dienoylcarnitine. This reaction is catalyzed by carnitine O-palmitoyltransferase. This enzyme resides in the mitochondrial outer membrane. While this reaction takes place, the (9Z,11E,13S)-13-hydroperoxyoctadeca-9,11-dienoylcarnitine is moved into the mitochondrial intermembrane space. Following the reaction, the newly synthesized acylcarnitine is transported into the mitochondrial matrix by a mitochondrial carnitine/acylcarnitine carrier protein found in the mitochondrial inner membrane. Once in the matrix, (9Z,11E,13S)-13-hydroperoxyoctadeca-9,11-dienoylcarnitine can react with the carnitine O-palmitoyltransferase 2 enzyme found in the mitochondrial inner membrane to once again form (9Z,11E,13S)-13-hydroperoxyoctadeca-9,11-dienoyl-CoA and L-carnitine. (9Z,11E,13S)-13-hydroperoxyoctadeca-9,11-dienoyl-CoA then enters into the mitochondrial beta-oxidation pathway to form aceytl-CoA. Acetyl-CoA can go on to enter the TCA cycle, or it can react with L-carnitine to form L-acetylcarnitine in a reaction catalyzed by Carnitine O-acetyltransferase. This reaction can occur in both directions, and L-acetylcarnitine and CoA can react to form acetyl-CoA and L-carnitine in certain circumstances. Finally, acetyl-CoA in the cytosol can be catalyzed by acetyl-CoA carboxylase 1 to form malonyl-CoA, which inhibits the action of carnitine O-palmitoyltransferase 1, thereby preventing (9Z,11E,13S)-13-hydroperoxyoctadeca-9,11-dienoylcarnitine from forming and thereby preventing it from being transported into the mitochondria.

Proteins:
Carnitine O-palmitoyltransferase 1, liver isoform (CPT1A, P50416); Long-chain fatty acid transport protein 1 (SLC27A1, Q6PCB7); Mitochondrial carnitine/acylcarnitine carrier protein (SLC25A20, O43772); Long-chain-fatty-acid--CoA ligase 1 (ACSL1, P33121); Acetyl-CoA carboxylase 1 (ACACA, Q13085); Malonyl-CoA decarboxylase, mitochondrial (MLYCD, O95822); Carnitine O-palmitoyltransferase 2, mitochondrial (CPT2, P23786); Carnitine O-acetyltransferase (CRAT, P43155); Transporter

Genes in the diagram:
SLC22A5

Compounds and other labels in the diagram:
Acetyl-CoA; Adenosine monophosphate; Adenosine triphosphate; Biotin; Carbon dioxide; Coenzyme A; Fatty Acids; L-Acetylcarnitine; L-Carnitine; Magnesium; Malonyl-CoA; Manganese; Pyrophosphate

Reactions among these elements:
1. Malonyl-CoA => Acetyl-CoA + Carbon dioxide; enzyme: Malonyl-CoA decarboxylase, mitochondrial (MLYCD)
2. Acetyl-CoA + L-Carnitine <=> L-Acetylcarnitine + Coenzyme A; enzyme: Carnitine O-acetyltransferase (CRAT)
3. L-Acetylcarnitine + L-Carnitine => Acetyl-CoA + Coenzyme A; enzyme: Carnitine O-acetyltransferase (CRAT)
4. Acetyl-CoA => Malonyl-CoA; enzyme: Acetyl-CoA carboxylase 1 (ACACA)

References:
PMID 1607358, PMID 8584017, PMID 14702039, PMID 12189492, PMID 7892212